Pathway: Lipoic acid metabolism - Rhodopirellula sp. P2
KEGG pathway rhoi00785
Organism: Rhodopirellula sp. P2 (Prokaryotes > Bacteria > Planctomycetota > Rhodopirellula)
The steps and any description are KEGG's general ones. This genome's genes are matched to them by orthology.
Only part of this genome's gene assignments is listed here.
Class: Metabolism > Metabolism of cofactors and vitamins

Pyruvate oxidation, pyruvate => acetyl-CoA (module M00307, complete in this genome):
1. Pyruvate + Thiamin diphosphate => 2-(alpha-Hydroxyethyl)thiamine diphosphate. Pyruvate + Thiamin diphosphate <=> 2-(alpha-Hydroxyethyl)thiamine diphosphate + CO2 (R00014, EC 1.2.4.1). Catalysed by pyruvate dehydrogenase E1 component: aceE (PSR62_15820).
2. 2-(alpha-Hydroxyethyl)thiamine diphosphate + Enzyme N6-(lipoyl)lysine <=> [Dihydrolipoyllysine-residue acetyltransferase] S-acetyldihydrolipoyllysine + Thiamin diphosphate (R03270, EC 1.2.4.1). Catalysed by pyruvate dehydrogenase E1 component: aceE.
3. [Dihydrolipoyllysine-residue acetyltransferase] S-acetyldihydrolipoyllysine => Acetyl-CoA + Enzyme N6-(dihydrolipoyl)lysine. Acetyl-CoA + Enzyme N6-(dihydrolipoyl)lysine <=> CoA + [Dihydrolipoyllysine-residue acetyltransferase] S-acetyldihydrolipoyllysine (R02569, EC 2.3.1.12). Catalysed by pyruvate dehydrogenase E2 component (dihydrolipoyllysine-residue acetyltransferase): PSR62_15815.
Alternative to steps 1-3: Pyruvate => Acetyl-CoA. Pyruvate + CoA + NAD+ <=> Acetyl-CoA + CO2 + NADH + H+ (R00209, EC 1.2.1.104). Catalysed by pyruvate dehydrogenase E1 component: aceE; dihydrolipoyl dehydrogenase: lpdA (PSR62_18260), lpdA (PSR62_20880); pyruvate dehydrogenase E2 component (dihydrolipoyllysine-residue acetyltransferase): PSR62_15815.
4. Enzyme N6-(dihydrolipoyl)lysine <=> Enzyme N6-(lipoyl)lysine. Enzyme N6-(dihydrolipoyl)lysine + NAD+ <=> Enzyme N6-(lipoyl)lysine + NADH + H+ (R07618, EC 1.8.1.4). Catalysed by dihydrolipoyl dehydrogenase: lpdA.

Glycine cleavage system (module M00621, complete in this genome):
1. Glycine + Lipoylprotein <=> [Protein]-S8-aminomethyldihydrolipoyllysine + CO2 (R03425, EC 1.4.4.2). Catalysed by glycine cleavage system P protein (glycine dehydrogenase) subunit 1: gcvPA (PSR62_08425); glycine cleavage system P protein (glycine dehydrogenase) subunit 2: gcvPB (PSR62_08430).
2. [Protein]-S8-aminomethyldihydrolipoyllysine + Tetrahydrofolate <=> Dihydrolipoylprotein + 5,10-Methylenetetrahydrofolate + Ammonia (R04125, EC 2.1.2.10). Catalysed by glycine cleavage system T protein (aminomethyltransferase): gcvT (PSR62_08415).
3. Dihydrolipoylprotein <=> Lipoylprotein. Dihydrolipoylprotein + NAD+ <=> Lipoylprotein + NADH + H+ (R03815, EC 1.8.1.4). Catalysed by dihydrolipoyl dehydrogenase: lpdA.
4. From the substrate of step 2: Glycine + Tetrahydrofolate => Ammonia + 5,10-Methylenetetrahydrofolate. Glycine + Tetrahydrofolate + NAD+ <=> 5,10-Methylenetetrahydrofolate + Ammonia + CO2 + NADH + H+ (R01221, EC 1.4.1.27). Catalysed by glycine cleavage system P protein (glycine dehydrogenase) subunit 1: gcvPA; glycine cleavage system P protein (glycine dehydrogenase) subunit 2: gcvPB; dihydrolipoyl dehydrogenase: lpdA; glycine cleavage system T protein (aminomethyltransferase): gcvT.

Lipoic acid biosynthesis, plants and bacteria, octanoyl-ACP => dihydrolipoyl-E2/H (module M00881, partly present):
1. Octanoyl-[acp] => [Lipoyl-carrier protein E2]-N6-octanoyl-L-lysine. Reaction R12427.
2. [Lipoyl-carrier protein E2]-N6-octanoyl-L-lysine => Enzyme N6-(dihydrolipoyl)lysine. [Lipoyl-carrier protein E2]-N6-octanoyl-L-lysine + [Fe-S] cluster scaffold protein carrying a [4Fe-4S]2+ cluster + 2 S-Adenosyl-L-methionine + 2 Reduced [2Fe-2S] ferredoxin + 8 H+ <=> Enzyme N6-(dihydrolipoyl)lysine + [Fe-S] cluster scaffold protein + 2 Hydrogen sulfide + 4 Fe2+ + 2 L-Methionine + 2 5'-Deoxyadenosine + 2 Oxidized [2Fe-2S] ferredoxin (R12423, EC 2.8.1.8). Catalysed by lipoyl synthase: lipA (PSR62_14080).
3. From the substrate of step 1: Octanoyl-[acp] => [Glycine cleavage system H]-N6-octanoyl-L-lysine. Octanoyl-[acp] + Glycine cleavage system H <=> [Glycine cleavage system H]-N6-octanoyl-L-lysine + Acyl-carrier protein (R12428, EC 2.3.1.181). Catalysed by lipoyl(octanoyl) transferase: PSR62_08435.
4. [Glycine cleavage system H]-N6-octanoyl-L-lysine => Dihydrolipoylprotein. [Glycine cleavage system H]-N6-octanoyl-L-lysine + [Fe-S] cluster scaffold protein carrying a [4Fe-4S]2+ cluster + 2 S-Adenosyl-L-methionine + 2 Reduced [2Fe-2S] ferredoxin + 8 H+ <=> Dihydrolipoylprotein + [Fe-S] cluster scaffold protein + 2 Hydrogen sulfide + 4 Fe2+ + 2 L-Methionine + 2 5'-Deoxyadenosine + 2 Oxidized [2Fe-2S] ferredoxin (R12424, EC 2.8.1.8). Catalysed by lipoyl synthase: lipA.

Further reactions:
2-Oxoglutarate + Thiamin diphosphate => 3-Carboxy-1-hydroxypropyl-ThPP. 2-Oxoglutarate + Thiamin diphosphate <=> 3-Carboxy-1-hydroxypropyl-ThPP + CO2 (R00621, EC 1.2.4.2). Catalysed by 2-oxoglutarate dehydrogenase E1 component: PSR62_05555.
3-Carboxy-1-hydroxypropyl-ThPP + Enzyme N6-(lipoyl)lysine <=> [Dihydrolipoyllysine-residue succinyltransferase] S-succinyldihydrolipoyllysine + Thiamin diphosphate (R03316, EC 1.2.4.2). Catalysed by 2-oxoglutarate dehydrogenase E1 component: PSR62_05555.
[Dihydrolipoyllysine-residue succinyltransferase] S-glutaryldihydrolipoyllysine => Enzyme N6-(dihydrolipoyl)lysine + Glutaryl-CoA. Glutaryl-CoA + Enzyme N6-(dihydrolipoyl)lysine <=> CoA + [Dihydrolipoyllysine-residue succinyltransferase] S-glutaryldihydrolipoyllysine (R02571, EC 2.3.1.61). Catalysed by 2-oxoglutarate dehydrogenase E2 component (dihydrolipoamide succinyltransferase): odhB (PSR62_05290).
[Dihydrolipoyllysine-residue succinyltransferase] S-succinyldihydrolipoyllysine => Succinyl-CoA + Enzyme N6-(dihydrolipoyl)lysine. Succinyl-CoA + Enzyme N6-(dihydrolipoyl)lysine <=> CoA + [Dihydrolipoyllysine-residue succinyltransferase] S-succinyldihydrolipoyllysine (R02570, EC 2.3.1.61). Catalysed by 2-oxoglutarate dehydrogenase E2 component (dihydrolipoamide succinyltransferase): odhB.
(R)-Lipoate => Lipoyl-AMP. ATP + (R)-Lipoate <=> Diphosphate + Lipoyl-AMP (R07770, EC 6.3.1.20). Catalysed by lipoate---protein ligase: PSR62_09490.
Octanoic acid => [Lipoyl-carrier protein E2]-N6-octanoyl-L-lysine. ATP + Octanoic acid + Lipoyl-carrier protein E2 <=> [Lipoyl-carrier protein E2]-N6-octanoyl-L-lysine + AMP + Diphosphate (R12429, EC 6.3.1.20). Catalysed by lipoate---protein ligase: PSR62_09490.
(R)-Lipoate => Lipoylprotein. ATP + (R)-Lipoate + Glycine cleavage system H <=> Lipoylprotein + AMP + Diphosphate (R12433, EC 6.3.1.20). Catalysed by lipoate---protein ligase: PSR62_09490.
Dihydrolipoate => Dihydrolipoyl-AMP. ATP + Dihydrolipoate <=> Dihydrolipoyl-AMP + Diphosphate (R12434). Catalysed by lipoate---protein ligase: PSR62_09490.
(R)-Lipoate => Enzyme N6-(lipoyl)lysine. ATP + (R)-Lipoate + Lipoyl-carrier protein E2 <=> Enzyme N6-(lipoyl)lysine + AMP + Diphosphate (R12449, EC 6.3.1.20). Catalysed by lipoate---protein ligase: PSR62_09490.

Modules complete in this genome:
Glycine cleavage system (M00621)
Pyruvate oxidation, pyruvate => acetyl-CoA (M00307)
